# Protein processing in endoplasmic reticulum - Palaeococcus pacificus
KEGG pathway ppac04141
Organism: Palaeococcus pacificus (Prokaryotes > Archaea > Methanobacteriota > Palaeococcus)
Projected from a reference pathway through KEGG orthologs, so not all of it need apply to this organism.
Class: Genetic Information Processing > Folding, sorting and degradation

Genes:
secE (PAP_02235): preprotein translocase subunit SecE [K07342]
PAP_03595: ATPase AAA [K13525]
PAP_04830: ATPase AAA [K13525]
PAP_04835: heat-shock protein [K13993]
PAP_03440: translation initiation factor IF-2 [K03237]
